Organism: Haloechinothrix aidingensis. Proteins placed by automatic annotation (unreviewed entries).

Other members. Genes: H0B56_09410 (A0A837ZYQ6), pgsA (H0B56_11415, A0A838AAA4)

Pathway: phospholipid metabolism (lipid metabolism) in Haloechinothrix aidingensis.
